5-deoxystrigol biosynthesis

Organism: Cucumis sativus
Source: CucumberCyc enzyme list, placed on PMN pathways by enzyme name (computationally predicted pathway/genome database)

Identifier: PWY-7101
Pathway class: Plant Hormone Biosynthesis
Linked pathways: β-carotene -> β-carotene biosynthesis
Evidence in the reference record: computational

Summary (from the reference record of this pathway):
General Background Strigolactones are plant hormones that stimulate the branching and growth of symbiotic arbuscular mycorrhizal fungi, but inhibit plant shoot branching. They promote the probability of establishment of a symbiotic association between the plant and the fungi. The first strigolactone ((+)-strigol) was described from Gossypium hirsutum (cotton) infected by the root parasitic weeds Striga (witchweed) (hence the name). It has been shown that the seeds of the parasites germinated only if they were exposed to stimulant molecules present in the root exudate of the host. Although the nature of strigol was not understood at the time, it was observed that it was active at hormonal levels [PMID 17780042]. Discovery of additional strigolactones from other plants followed, such as sorgolactone from Sorghum bicolor, alectrol from Vigna unguiculata and (+)-orobanchol from Trifolium pratense (red clover). The real purpose of strigolactones, which was understood 40 years after the discovery of strigol, is to promote the formation of symbiotic associations known as arbuscular mycorrhiza, which consist of close interaction between the plants roots and Glomeromycota fungi [PMID 15944706, 16574693]. Arbuscular mycorrhiza, which are found in more than 80% of higher plant species, are one of the most ancient symbioses of land plants. The fungi acquire and deliver nutrients to the plants, which in return provide the fungi with carbohydrates produced by photosynthesis [PMID 15944687]. The lactones induce extensive hyphal branching in germinating spores of the fungi, which increases the chance of contact with the root and subsequently infecting it. The branching phenomenon has been known for more than 30 years before the identity of the chemical signal that promotes it has been traced to strigolactone. Since strigolactones are very labile and active at concentrations as low as picomolar, they are active only in close proximity to potential host roots, ensuring successful interaction between the fungi and the roots. About This Pathway Although the involvement of several dioxygenases in the pathway has been found earlier, full understanding of the earlier steps of the pathway leading to strigolactones biosynthesis was obtained only in 2012 [PMID 22422982]. The first committed step is catalyzed by a β-carotene isomerase, which converts the all-trans version of β-carotene to 9-cis-β-carotene. A dioxygenase, encoded by the CCD7 gene, cleaves this molecule between the 10' and 9' positions, producing 9-cis-10'-apo-β-carotenal (and releasing β-ionone). The key enzyme of the pathway, encoded by the CCD8 gene, catalyzes a complex reaction that involves the incorporation of two oxygen molecules and complete rearrangement, resulting in carlactone, a precursor of strigolactones that already contains some of the important structural features [PMID 22422982]. While the later steps of the pathway are not known yet, it has been proposed that only two additional steps may be necessary to obtain the synthesis of (+)-5-deoxystrigol [PMID 22422982].

Reaction steps:
1. β-carotene <=> 9-cis-β-carotene (EC 5.2.1.14; RXN-13641)
   enzyme: beta-carotene isomerase, encoded by Cucsa.322570, Cucsa.081980, Cucsa.016410
2. 9-cis-β-carotene + dioxygen => 9-cis-10'-apo-β-carotenal + β-ionone (EC 1.13.11.68; RXN-13642)
   enzyme: 9-cis-beta-carotene 9',10'-cleavage dioxygenase, encoded by Cucsa.120990
3. 9-cis-10'-apo-β-carotenal + 2 dioxygen => carlactone + (2E,4E,6E)-7-hydroxy-4-methylhepta-2,4,6-trienal (EC 1.13.11.69; RXN-13643)
   no enzyme is linked to this step in the database
4. carlactone + dioxygen + an oxidized electron carrier => carlactone carboxylate + a reduced two electron carrier + H+ (RXN-13644)
   no enzyme is linked to this step in the database
5. carlactone carboxylate + an oxidized electron carrier + H+ => (+)-5-deoxystrigol + a reduced two electron carrier (RXN-13645)
   no enzyme is linked to this step in the database

Genes (4): Cucsa.322570, Cucsa.081980, Cucsa.016410, Cucsa.120990
